Cell cycle organisation > mitosis and meiosis > chromosome segregation > kinetochore proteins > NDC80 outer kinetochore complex > component NUF2
Glycine max, MapMan bin assignment (PLAZA 5.0)

Identifier: 13.3.2.3.2.2
Parent bin: Cell cycle organisation > mitosis and meiosis > chromosome segregation > kinetochore proteins > NDC80 outer kinetochore complex

Genes assigned to this bin (1):
- LOC100815227 (kinetochore protein NUF2 homolog)
